One subsystem of 1206741.4 (emmamglass/ProbioticsAndWomensHealth), a genome-scale metabolic model of Nocardia concava NBRC 100430: 7 reactions and 12 genes.
The model file names no subsystems; reactions are grouped by the subsystem or pathway that their identifiers have in BiGG, VMH, KEGG or MetaCyc, so a group may be only a fragment of its pathway.
Gene identifiers with a prefix, such as spri:SPRI_0280, appear to be sequence matches in KEGG and can belong to other species.

- 3,5,7,9,11,13,15-Heptaoxo-hexadecanoyl-[acp] ⇌ 7,9,12-Octaketide intermediate 1 in the cytosol. R09259, encoded by spri:SPRI_0280 or sve:SVEN_5981 or noz:DMB37_03465 or fra:Francci3_4147 or ag:AAG30201 or msal:DSM43276_02543 or noz:DMB37_03460.
- NADPH + H+ + 7,9,12-Octaketide intermediate 1 ⇌ 7,9,12-Octaketide intermediate 2 + NADP in the cytosol. R09262 (EC 1.1.1.-), encoded by mau:Micau_4010 or msao:MYCSP_12660.
- 7,9,12-Octaketide intermediate 2 ⇌ 7,9,12-Octaketide intermediate 3 + 2 H2O in the cytosol. R09265 (EC 4.2.1.-), encoded by salj:SMD11_0678 or sld:T261_6834.
- 7,9,12-Decaketide intermediate 4 + NADPH + H+ ⇌ 7,9,12-Decaketide intermediate 5 + NADP in the cytosol. R09264 (EC 1.1.1.-), encoded by mau:Micau_4010 or msao:MYCSP_12660.
- 7,9,12-Decaketide intermediate 5 ⇌ 7,9,12-Decaketide intermediate 6 + 2 H2O in the cytosol. R09267 (EC 4.2.1.-), encoded by ag:AAF70103.
- 7,9,12-Decaketide intermediate 1 + NADPH + H+ ⇌ 7,9,12-Decaketide intermediate 2 + NADP in the cytosol. R09263 (EC 1.1.1.-), encoded by mau:Micau_4010 or msao:MYCSP_12660.
- 7,9,12-Decaketide intermediate 2 ⇌ 7,9,12-Decaketide intermediate 3 + 2 H2O in the cytosol. R09266 (EC 4.2.1.-), encoded by ag:AAF70103.

Subsystem: Biosynthesis of type II polyketide backbone